Vitamins and Cofactor Biosynthesis in Mycobacterium rutilum DSM 45405
Subsystem of EMBL GEMs Mycobacterium rutilum DSM 45405, a genome-scale metabolic model of Mycobacterium rutilum DSM 45405. It holds 7 reactions and 5 genes.
The model file names no subsystems; reactions are grouped by the subsystem or pathway that their identifiers have in BiGG, VMH, KEGG or MetaCyc, so a group may be only a fragment of its pathway.

- CoA + H2O => 2 H+ + Pantetheine 4'-phosphate + Adenosine 3',5'-bisphosphate in the cytosol. Acyl Carrier Protein Synthase (EC 3.6.1.-), encoded by WP_083406929.1.
- 4-Amino-5-hydroxymethyl-2-methylpyrimidine + CTP => 4-Amino-2-methyl-5-phosphomethylpyrimidine + CDP + H+ in the cytosol. Hydroxymethylpyrimidine kinase (CTP), encoded by WP_083405936.1.
- 4-Amino-5-hydroxymethyl-2-methylpyrimidine + UTP => 4-Amino-2-methyl-5-phosphomethylpyrimidine + H+ + UDP in the cytosol. Hydroxymethylpyrimidine kinase (UTP), encoded by WP_083405936.1.
- 4-Amino-5-hydroxymethyl-2-methylpyrimidine + GTP => 4-Amino-2-methyl-5-phosphomethylpyrimidine + GDP + H+ in the cytosol. Hydroxymethylpyrimidine kinase (GTP), encoded by WP_083405936.1.
- 2-C-methyl-D-erythritol 2,4-cyclodiphosphate + H+ + Ferredoxin (reduced form 4:2) => 1-hydroxy-2-methyl-2-(E)-butenyl 4-diphosphate + H2O + Ferredoxin (oxidized form 4:2) in the cytosol. 2C-methyl-D-erythritol 2,4 cyclodiphosphate dehydratase, encoded by WP_083410781.1.
- FADH2 + H+ + 5,10-Methylenetetrahydrofolate => 5-Methyltetrahydrofolate + FAD in the cytosol. 5,10-methylenetetrahydrofolate reductase (FADH2) (EC 1.7.99.5), encoded by WP_083406287.1.
- D-4'-Phosphopantothenate + CTP + L-Cysteine => N-((R)-4-Phosphopantothenoyl)-L-cysteine + CDP + H+ + Phosphate in the cytosol. Phosphopantothenate-cysteine ligase (EC 6.3.2.5), encoded by WP_083409057.1.

Genes: WP_083406929.1, WP_083405936.1, WP_083410781.1, WP_083406287.1, WP_083409057.1